A KEGG organism pathway
Organism: Clostridium novyi (Prokaryotes > Bacteria > Clostridia > Clostridium)
Projected from a reference pathway through KEGG orthologs, so not all of it need apply to this organism.

[Reaction sequence 1 (genes listed for only part of it)]
Step 1: GTP => 2,5-Diamino-6-(5-phospho-D-ribosylamino)pyrimidin-4(3H)-one. GTP + 4 H2O <=> Formate + 2,5-Diamino-6-(5-phospho-D-ribosylamino)pyrimidin-4(3H)-one + 2 Orthophosphate (R00425, EC 3.5.4.25). Catalysed by 3,4-dihydroxy 2-butanone 4-phosphate synthase / GTP cyclohydrolase II: NT01CX_0713.
Step 2: 2,5-Diamino-6-(5-phospho-D-ribosylamino)pyrimidin-4(3H)-one => 5-Amino-6-(5'-phosphoribosylamino)uracil. 2,5-Diamino-6-(5-phospho-D-ribosylamino)pyrimidin-4(3H)-one + H2O <=> 5-Amino-6-(5'-phosphoribosylamino)uracil + Ammonia (R03459, EC 3.5.4.26). Catalysed by diaminohydroxyphosphoribosylaminopyrimidine deaminase / 5-amino-6-(5-phosphoribosylamino)uracil reductase: ribD (NT01CX_0715).
Step 3: 5-Amino-6-(5'-phosphoribosylamino)uracil => 5-Amino-6-(5'-phospho-D-ribitylamino)uracil. 5-Amino-6-(5'-phospho-D-ribitylamino)uracil + NADP+ <=> 5-Amino-6-(5'-phosphoribosylamino)uracil + NADPH + H+ (R03458, EC 1.1.1.193). Catalysed by diaminohydroxyphosphoribosylaminopyrimidine deaminase / 5-amino-6-(5-phosphoribosylamino)uracil reductase: ribD.
Step 4: 5-Amino-6-(5'-phospho-D-ribitylamino)uracil => 5-Amino-6-(1-D-ribitylamino)uracil. Reaction R07280. No gene is listed for this step.
Step 5: New starting compound: D-Ribulose 5-phosphate => L-3,4-Dihydroxybutan-2-one 4-phosphate. D-Ribulose 5-phosphate <=> L-3,4-Dihydroxybutan-2-one 4-phosphate + Formate (R07281, EC 4.1.99.12). Catalysed by 3,4-dihydroxy 2-butanone 4-phosphate synthase / GTP cyclohydrolase II: NT01CX_0713.
Step 6: 5-Amino-6-(1-D-ribitylamino)uracil + L-3,4-Dihydroxybutan-2-one 4-phosphate => 6,7-Dimethyl-8-(D-ribityl)lumazine. 5-Amino-6-(1-D-ribitylamino)uracil + L-3,4-Dihydroxybutan-2-one 4-phosphate <=> 6,7-Dimethyl-8-(D-ribityl)lumazine + 2 H2O + Orthophosphate (R04457, EC 2.5.1.78). Catalysed by 6,7-dimethyl-8-ribityllumazine synthase: ribH (NT01CX_0712).
Step 7: 6,7-Dimethyl-8-(D-ribityl)lumazine => Riboflavin. 2 6,7-Dimethyl-8-(D-ribityl)lumazine <=> Riboflavin + 5-Amino-6-(1-D-ribitylamino)uracil (R00066, EC 2.5.1.9). Catalysed by riboflavin synthase: ribE (NT01CX_0714).
Step 8: Riboflavin => FMN. ATP + Riboflavin <=> ADP + FMN (R00549, EC 2.7.1.26). Catalysed by riboflavin kinase / FMN adenylyltransferase: ribF (NT01CX_2132).
Step 9: FMN => FAD. ATP + FMN <=> Diphosphate + FAD (R00161, EC 2.7.7.2). Catalysed by riboflavin kinase / FMN adenylyltransferase: ribF.

[Further reactions]
Dimethylallyl diphosphate => Dimethylallyl phosphate. Dimethylallyl diphosphate + H2O <=> Dimethylallyl phosphate + Orthophosphate (R12896, EC 3.6.1.-). Catalysed by ADP-ribose diphosphatase: NT01CX_2023, NT01CX_0239.
Prenol => Dimethylallyl phosphate. Prenol + ATP <=> Dimethylallyl phosphate + ADP (R12897, EC 2.7.1.-). Catalysed by hydroxyethylthiazole kinase: thiM (NT01CX_0247).

Name of this pathway: Riboflavin metabolism - Clostridium novyi
KEGG pathway cno00740
Class: Metabolism > Metabolism of cofactors and vitamins
